A KEGG organism pathway
Organism: Adhaeribacter radiodurans (Prokaryotes > Bacteria > Bacteroidota > Adhaeribacter)
Derived from the reference map by orthology, which does not show that the pathway is active here.

Reaction sequence 1
1) GDP-mannose => GDP-4-dehydro-6-deoxy-D-mannose. GDP-mannose <=> GDP-4-dehydro-6-deoxy-D-mannose + H2O (R00888, EC 4.2.1.47). Catalysed by GDPmannose 4,6-dehydratase: gmd (HUW48_05110).
2) GDP-4-dehydro-6-deoxy-D-mannose => GDP-L-fucose. GDP-L-fucose + NADP+ <=> GDP-4-dehydro-6-deoxy-D-mannose + NADPH + H+ (R05692, EC 1.1.1.271). Catalysed by GDP-L-fucose synthase: HUW48_05105.

Reaction sequence 2
1) D-Fructose 6-phosphate <=> D-Mannose 6-phosphate. D-Mannose 6-phosphate <=> D-Fructose 6-phosphate (R00772, EC 5.3.1.8). Catalysed by mannose-6-phosphate isomerase: HUW48_03420.
2) D-Mannose 6-phosphate <=> D-Mannose 1-phosphate (R01818, EC 5.4.2.8). Catalysed by phosphomannomutase: glmM (HUW48_02705).
3) D-Mannose 1-phosphate => GDP-mannose. GTP + D-Mannose 1-phosphate <=> Diphosphate + GDP-mannose (R00885, EC 2.7.7.13). Catalysed by mannose-1-phosphate guanylyltransferase: HUW48_01845.

Further reactions
D-Fructose => D-Fructose 6-phosphate. ATP + D-Fructose <=> ADP + D-Fructose 6-phosphate (R00760, EC 2.7.1.4). Catalysed by fructokinase: HUW48_11315, HUW48_16105.
D-Fructose 6-phosphate => D-Fructose 1,6-bisphosphate. ATP + D-Fructose 6-phosphate <=> ADP + D-Fructose 1,6-bisphosphate (R00756, EC 2.7.1.11). Catalysed by 6-phosphofructokinase 1: pfkA (HUW48_17645); 6-phosphofructokinase 2: HUW48_25935.
D-Fructose 1,6-bisphosphate => D-Fructose 6-phosphate. D-Fructose 1,6-bisphosphate + H2O <=> D-Fructose 6-phosphate + Orthophosphate (R00762, EC 3.1.3.11). Catalysed by fructose-1,6-bisphosphatase I: fbp (HUW48_03175).
D-Fructose 1,6-bisphosphate <=> D-Glyceraldehyde 3-phosphate. D-Fructose 1,6-bisphosphate <=> Glycerone phosphate + D-Glyceraldehyde 3-phosphate (R01068, EC 4.1.2.13). Catalysed by fructose-bisphosphate aldolase, class II: fbaA (HUW48_20695).
D-Glyceraldehyde 3-phosphate <=> Glycerone phosphate (R01015, EC 5.3.1.1). Catalysed by triosephosphate isomerase (TIM): HUW48_23435.
D-Fructose 1-phosphate <=> Glycerone phosphate + D-Glyceraldehyde (R02568, EC 4.1.2.13). Catalysed by fructose-bisphosphate aldolase, class II: fbaA.
1,4-beta-D-Mannan => D-Mannose. 1,4-beta-D-Mannan + (n-1) H2O <=> n D-Mannose (R01332, EC 3.2.1.78). Catalysed by mannan endo-1,4-beta-mannosidase: HUW48_16125.
Fructan => D-Fructose. Fructan(n+1) + H2O <=> D-Fructose + Fructan(n) (R00879, EC 3.2.1.80). Catalysed by fructan beta-fructosidase: HUW48_16080, HUW48_16090.
L-Rhamnose <=> L-Rhamnulose (R02437, EC 5.3.1.14). Catalysed by L-rhamnose isomerase / sugar isomerase: HUW48_11150.
D-Sorbitol <=> D-Fructose. D-Sorbitol + NAD+ <=> D-Fructose + NADH + H+ (R00875, EC 1.1.1.14). Catalysed by L-iditol 2-dehydrogenase: HUW48_11520.
alpha-D-Glucose <=> D-Fructose (R00878, EC 5.3.1.5). Catalysed by xylose isomerase: xylA (HUW48_14170).
D-Sorbitol => alpha-D-Glucose. D-Sorbitol + Oxygen <=> alpha-D-Glucose + Hydrogen peroxide (R11620, EC 1.1.3.41). Catalysed by alditol oxidase: HUW48_14060.
D-Allose 6-phosphate <=> D-Allulose 6-phosphate (R09030, EC 5.3.1.6). Catalysed by ribose 5-phosphate isomerase B: HUW48_16770, rpiB (HUW48_24320).
L-Fucono-1,5-lactone => L-Fuconate. L-Fucono-1,5-lactone + H2O <=> L-Fuconate (R10689, EC 3.1.1.120). Catalysed by L-fucono-1,5-lactonase: HUW48_06010.
beta-L-Fucopyranose => L-Fucono-1,5-lactone. beta-L-Fucopyranose + NADP+ <=> L-Fucono-1,5-lactone + NADPH + H+ (R13105, EC 1.1.1.435). Catalysed by L-fucose dehydrogenase: HUW48_15470.

Other genes on the map
HUW48_05640: L-rhamnose mutarotase [K29028; EC 5.1.3.29]
HUW48_23345: L-rhamnose mutarotase [K29028; EC 5.1.3.29]

The pathway described above: Fructose and mannose metabolism - Adhaeribacter radiodurans
KEGG pathway add00051
Class: Metabolism > Carbohydrate metabolism

Modules complete in this genome
GDP-L-Fuc biosynthesis, GDP-Man => GDP-L-Fuc (M01016)
GDP-Man biosynthesis, Fru-6P => GDP-Man (M01000)
